Organism: Desulfomicrobium baculatum DSM 4028, genome GCF_000023225.1 (Thermodesulfobacteriota); 4 of 15 orthologous groups of one pathway present.

- NuoL, Membrane H+-translocase/NADH:ubiquinone oxidoreductase subunit 5 (chain L)/Multisubunit Na+/H+ antiporter, MnhA subunit (COG1009; EC 7.1.1.2): DBAC_RS12435 (WP_015774652.1, 931 aa)
  a ubiquinone + NADH + 5 H(+)(in) = a ubiquinol + NAD(+) + 4 H(+)(out)
- NuoI, Formate hydrogenlyase subunit 6/NADH:ubiquinone oxidoreductase 23 kD subunit (chain I) (COG1143; EC 7.1.1.2): DBAC_RS02350 (WP_012805662.1, 271 aa), DBAC_RS05320 (WP_015773255.1, 1215 aa), DBAC_RS05900 (WP_015773362.1, 519 aa), DBAC_RS06870 (WP_015773560.1, 794 aa), DBAC_RS06875 (WP_015773561.1, 544 aa), DBAC_RS13095 (WP_015774789.1, 263 aa), DBAC_RS13595 (WP_015774885.1, 79 aa)
  a ubiquinone + NADH + 5 H(+)(in) = a ubiquinol + NAD(+) + 4 H(+)(out)
- NuoF, NADH:ubiquinone oxidoreductase, NADH-binding 51 kD subunit (chain F) (COG1894; EC 7.1.1.2): DBAC_RS00830 (WP_267195247.1, 490 aa)
  a ubiquinone + NADH + 5 H(+)(in) = a ubiquinol + NAD(+) + 4 H(+)(out)
- NuoE, NADH:ubiquinone oxidoreductase 24 kD subunit (chain E) (COG1905; EC 7.1.1.2): DBAC_RS00825 (WP_012805377.1, 175 aa)
  a ubiquinone + NADH + 5 H(+)(in) = a ubiquinol + NAD(+) + 4 H(+)(out)
Not found in this genome: NuoB (COG0377), NuoD (COG0649), NuoK (COG0713), NuoA (COG0838), NuoJ (COG0839), NuoC (COG0852), NuoH (COG1005), NuoN (COG1007), NuoM (COG1008), NuoG (COG1034), NDUFA12 (COG3761)

Pathway or system: NADH dehydrogenase.
